Organism: Spiroplasma diminutum CUAS-1. Proteins placed by automatic annotation (unreviewed entries).

Member: ribonucleoside-diphosphate reductase (EC 1.17.4.1). Genes: nrdE (SDIMI_v3c01030, S5M194), nrdF (SDIMI_v3c01010, S5MIQ3)
  a 2'-deoxyribonucleoside 5'-diphosphate + [thioredoxin]-disulfide + H2O = a ribonucleoside 5'-diphosphate + [thioredoxin]-dithiol [RHEA:23252]

Pathway: DNA replication (genetic information processing) in Spiroplasma diminutum CUAS-1.
